VCAM1
Organism: Homo sapiens
Modification: phosphorylation
Evidence: text mining, prediction, high-throughput screens or automatic expansion of pathway diagrams; not curated as such by hand; the effect may be indirect
Protein name: Vascular cell adhesion protein 1

Proteins and sites reported downstream:
CDH5: Tyr658 [REACH; PMID 34595377]; Tyr731 [REACH; PMID 34595377]
EZR: Tyr354 [REACH; PMID 22014578]